MapMan bin: Cell cycle organisation > organellar DNA replication > RNA primer removal > plastidial RNA exonuclease
Species: Olea europaea
Database: MapMan bin assignment (PLAZA 5.0)
Identifier: 13.5.6.1
Parent bin: Cell cycle organisation > organellar DNA replication > RNA primer removal

Genes assigned to this bin (1):
- Oeu021010.1
